DTDP-L-rhamnose biosynthesis in Micromonospora polyrhachis

Class: Carbohydrate biosynthesis. Proteins placed by automatic annotation (unreviewed entries).

Other members. Genes: FHR38_005872 (A0A7W7SWB7)
